# External stimuli response > temperature > heat response

Organism: Chlamydomonas reinhardtii
Source: MapMan bin assignment (PLAZA 5.0)

External stimuli response > temperature > heat response > monogalactosyldiacylglycerol lipase (HIL1) (1):
- CHLRE_01g002400v5 (uncharacterized protein)

External stimuli response > temperature > heat response > cytosolic chaperone (Hsp101) (1):
CHLRE_11g467644v5

External stimuli response > temperature > heat response > organellar chaperone (Clp-p/Clp-m) (1):
- CHLRE_02g090850v5 (uncharacterized protein)

Identifier: 26.4.2
Parent bin: External stimuli response > temperature
Child terms with annotated genes: External stimuli response > temperature > heat response > monogalactosyldiacylglycerol lipase (HIL1) (1); External stimuli response > temperature > heat response > cytosolic chaperone (Hsp101) (1); External stimuli response > temperature > heat response > organellar chaperone (Clp-p/Clp-m) (1)
